A KEGG organism pathway
Organism: Variibacter gotjawalensis (Prokaryotes > Bacteria > Alphaproteobacteria > Variibacter)
The steps and any description are KEGG's general ones. This genome's genes are matched to them by orthology.

[Genes]
  GJW-30_1_04237: 5-formyltetrahydrofolate cyclo-ligase family protein [K01934; EC 6.3.3.2]
  dhfrIII (GJW-30_1_01883): dihydrofolate reductase type 3 [K00287; EC 1.5.1.3]
  glyA1 (GJW-30_1_03121): serine hydroxymethyltransferase 1 [K00600; EC 2.1.2.1]
  thyA (GJW-30_1_01881): thymidylate synthase [K00560; EC 2.1.1.45]
  metH_1 (GJW-30_1_02440): methionine synthase [K00548; EC 2.1.1.13]
  metH_2 (GJW-30_1_02441): methionine synthase [K00548; EC 2.1.1.13]

Name of this pathway: Folate transport and metabolism - Variibacter gotjawalensis
KEGG pathway vgo04981
Class: Organismal Systems > Digestive system
